Vesicle trafficking > post-Golgi trafficking > target membrane fusion > membrane fusion complexes > Qbc-type SNARE components
Utricularia gibba, MapMan bin assignment (PLAZA 5.0)

Identifier: 22.3.5.1.3
Parent bin: Vesicle trafficking > post-Golgi trafficking > target membrane fusion > membrane fusion complexes
Child terms with annotated genes: Vesicle trafficking > post-Golgi trafficking > target membrane fusion > membrane fusion complexes > Qbc-type SNARE components > SNAP25-group component (3)

Vesicle trafficking > post-Golgi trafficking > target membrane fusion > membrane fusion complexes > Qbc-type SNARE components > SNAP25-group component (3):
unitig_26.g9664 unitig_749.g13211 unitig_749.g13435
